L-valine degradation in Cavia porcellus

Class: Amino-acid degradation. Proteins placed by automatic annotation (unreviewed entries).

Member: 3-hydroxyisobutyrate dehydrogenase (EC 1.1.1.31). Genes: ENSCPOG00000020159.2 (H0W439)
  3-hydroxy-2-methylpropanoate + NAD(+) = 2-methyl-3-oxopropanoate + NADH + H(+) [RHEA:17681]
Member: 3-hydroxyisobutyryl-CoA hydrolase (EC 3.1.2.4). Genes: Hibch (A0A286XTK7)
  3-hydroxy-2-methylpropanoyl-CoA + H2O = 3-hydroxy-2-methylpropanoate + CoA + H(+) [RHEA:20888]
